Pathway: Lysine biosynthesis - Massilia sp. WG5
KEGG pathway masw00300
Organism: Massilia sp. WG5 (Prokaryotes > Bacteria > Betaproteobacteria > Massilia)
Derived from the reference map by orthology, which does not show that the pathway is active here.
Class: Metabolism > Amino acid metabolism

Lysine biosynthesis, succinyl-DAP pathway, aspartate => lysine (module M00016, complete in this genome)
1) L-Aspartate => 4-Phospho-L-aspartate. ATP + L-Aspartate <=> ADP + 4-Phospho-L-aspartate (R00480, EC 2.7.2.4). Catalysed by aspartate kinase: AM586_11140.
2) 4-Phospho-L-aspartate => L-Aspartate 4-semialdehyde. L-Aspartate 4-semialdehyde + Orthophosphate + NADP+ <=> 4-Phospho-L-aspartate + NADPH + H+ (R02291, EC 1.2.1.11). Catalysed by aspartate-semialdehyde dehydrogenase: AM586_21185.
3) L-Aspartate 4-semialdehyde => (2S,4S)-4-Hydroxy-2,3,4,5-tetrahydrodipicolinate. L-Aspartate 4-semialdehyde + Pyruvate <=> (2S,4S)-4-Hydroxy-2,3,4,5-tetrahydrodipicolinate + H2O (R10147, EC 4.3.3.7). Catalysed by 4-hydroxy-tetrahydrodipicolinate synthase: AM586_21435.
4) (2S,4S)-4-Hydroxy-2,3,4,5-tetrahydrodipicolinate => 2,3,4,5-Tetrahydrodipicolinate. 2,3,4,5-Tetrahydrodipicolinate + NAD+ + H2O <=> (2S,4S)-4-Hydroxy-2,3,4,5-tetrahydrodipicolinate + NADH + H+ (R04198, EC 1.17.1.8). Catalysed by 4-hydroxy-tetrahydrodipicolinate reductase: AM586_25895. Alternatively: 2,3,4,5-Tetrahydrodipicolinate + NADP+ + H2O <=> (2S,4S)-4-Hydroxy-2,3,4,5-tetrahydrodipicolinate + NADPH + H+ (R04199, EC 1.17.1.8). Catalysed by 4-hydroxy-tetrahydrodipicolinate reductase: AM586_25895.
5) 2,3,4,5-Tetrahydrodipicolinate => N-Succinyl-2-L-amino-6-oxoheptanedioate. Succinyl-CoA + 2,3,4,5-Tetrahydrodipicolinate + H2O <=> CoA + N-Succinyl-2-L-amino-6-oxoheptanedioate (R04365, EC 2.3.1.117). Catalysed by 2,3,4,5-tetrahydropyridine-2,6-dicarboxylate N-succinyltransferase: AM586_19415.
6) N-Succinyl-2-L-amino-6-oxoheptanedioate <=> N-Succinyl-LL-2,6-diaminoheptanedioate. N-Succinyl-LL-2,6-diaminoheptanedioate + 2-Oxoglutarate <=> N-Succinyl-2-L-amino-6-oxoheptanedioate + L-Glutamate (R04475, EC 2.6.1.17). Catalysed by N-succinyldiaminopimelate aminotransferase: AM586_19410.
7) N-Succinyl-LL-2,6-diaminoheptanedioate => LL-2,6-Diaminoheptanedioate. N-Succinyl-LL-2,6-diaminoheptanedioate + H2O <=> Succinate + LL-2,6-Diaminoheptanedioate (R02734, EC 3.5.1.18). Catalysed by succinyl-diaminopimelate desuccinylase: AM586_19430.
8) LL-2,6-Diaminoheptanedioate <=> meso-2,6-Diaminoheptanedioate (R02735, EC 5.1.1.7). Catalysed by diaminopimelate epimerase: AM586_02175.
9) meso-2,6-Diaminoheptanedioate => L-Lysine. meso-2,6-Diaminoheptanedioate <=> L-Lysine + CO2 (R00451, EC 4.1.1.20). Catalysed by diaminopimelate decarboxylase: AM586_02925, AM586_01710.

Further reactions
  2-Oxoadipate <=> L-2-Aminoadipate. L-2-Aminoadipate + 2-Oxoglutarate <=> 2-Oxoadipate + L-Glutamate (R01939, EC 2.6.1.39). Catalysed by 2-aminoadipate transaminase: AM586_19375.
  meso-2,6-Diaminoheptanedioate => UDP-N-acetylmuramoyl-L-alanyl-gamma-D-glutamyl-meso-2,6-diaminopimelate. ATP + UDP-N-acetylmuramoyl-L-alanyl-D-glutamate + meso-2,6-Diaminoheptanedioate <=> ADP + Orthophosphate + UDP-N-acetylmuramoyl-L-alanyl-gamma-D-glutamyl-meso-2,6-diaminopimelate (R02788, EC 6.3.2.13). Catalysed by UDP-N-acetylmuramoyl-L-alanyl-D-glutamate--2,6-diaminopimelate ligase: AM586_05750.
  UDP-N-acetylmuramoyl-L-alanyl-gamma-D-glutamyl-meso-2,6-diaminopimelate => UDP-N-acetylmuramoyl-L-alanyl-D-glutamyl-6-carboxy-L-lysyl-D-alanyl-D-alanine. ATP + UDP-N-acetylmuramoyl-L-alanyl-gamma-D-glutamyl-meso-2,6-diaminopimelate + D-Alanyl-D-alanine <=> ADP + Orthophosphate + UDP-N-acetylmuramoyl-L-alanyl-D-glutamyl-6-carboxy-L-lysyl-D-alanyl-D-alanine (R04617, EC 6.3.2.10). Catalysed by UDP-N-acetylmuramoyl-tripeptide--D-alanyl-D-alanine ligase: AM586_05755.
  L-Homoserine <=> L-Aspartate 4-semialdehyde. L-Homoserine + NAD+ <=> L-Aspartate 4-semialdehyde + NADH + H+ (R01773, EC 1.1.1.3). Catalysed by homoserine dehydrogenase: AM586_21010.
  L-Homoserine <=> L-Aspartate 4-semialdehyde. L-Homoserine + NADP+ <=> L-Aspartate 4-semialdehyde + NADPH + H+ (R01775, EC 1.1.1.3). Catalysed by homoserine dehydrogenase: AM586_21010.

Modules complete in this genome
  Lysine biosynthesis, succinyl-DAP pathway, aspartate => lysine (M00016)
